Fatty acid biosynthesis in Candidatus Pantoea carbekii

Class: Lipid metabolism. Proteins placed by automatic annotation (unreviewed entries).

Member: enoyl-[acyl-carrier-protein] reductase (NADH) (EC 1.3.1.9). Genes: HHS_06340 (U3U8C9)
  a 2,3-saturated acyl-[ACP] + NAD(+) = a (2E)-enoyl-[ACP] + NADH + H(+) [RHEA:10240]
Member: beta-ketoacyl-[acyl-carrier-protein] synthase III (EC 2.3.1.180). Genes: fabH (HHS_06900, U3U6S7)
  malonyl-[ACP] + acetyl-CoA + H(+) = 3-oxobutanoyl-[ACP] + CO2 + CoA [RHEA:12080]
Member: 3-hydroxyacyl-[acyl-carrier-protein] dehydratase (EC 4.2.1.59). Genes: fabA (HHS_07080, U3U9S1)
  a (3R)-hydroxyacyl-[ACP] = a (2E)-enoyl-[ACP] + H2O [RHEA:13097]
Member: 3-oxoacyl-[acyl-carrier-protein] reductase (EC 1.1.1.100). Genes: fabG (HHS_06880, U3U9R5)
  a (3R)-hydroxyacyl-[ACP] + NADP(+) = a 3-oxoacyl-[ACP] + NADPH + H(+) [RHEA:17397]
Member: beta-ketoacyl-[acyl-carrier-protein] synthase I (EC 2.3.1.41). Genes: fabB (HHS_05340, U3U834)
  a fatty acyl-[ACP] + malonyl-[ACP] + H(+) = a 3-oxoacyl-[ACP] + holo-[ACP] + CO2 [RHEA:22836]
  (3Z)-decenoyl-[ACP] + malonyl-[ACP] + H(+) = 3-oxo-(5Z)-dodecenoyl-[ACP] + holo-[ACP] + CO2 [RHEA:54940]
Member: [acyl-carrier-protein] S-malonyltransferase (EC 2.3.1.39). Genes: fabD (HHS_06890, U3U8I9)
  holo-[ACP] + malonyl-CoA = malonyl-[ACP] + CoA [RHEA:41792]
Other members. Genes: HHS_02610 (U3U295), acpP (HHS_06870, U3U879)
